RNA processing > spliceosome-mediated pre-mRNA splicing > U2-type major spliceosome > U2 snRNP complex > RNA splicing factor 3B subcomplex
Solanum tuberosum, MapMan bin assignment (Mercator4 v7, UniTato)

Identifier: 15.1.1.2.4
Parent bin: RNA processing > spliceosome-mediated pre-mRNA splicing > U2-type major spliceosome > U2 snRNP complex
Child terms with annotated genes: RNA processing > spliceosome-mediated pre-mRNA splicing > U2-type major spliceosome > U2 snRNP complex > RNA splicing factor 3B subcomplex > component *(SF3B1/SAP155) (2); RNA processing > spliceosome-mediated pre-mRNA splicing > U2-type major spliceosome > U2 snRNP complex > RNA splicing factor 3B subcomplex > component *(SF3B2/SAP145) (2); RNA processing > spliceosome-mediated pre-mRNA splicing > U2-type major spliceosome > U2 snRNP complex > RNA splicing factor 3B subcomplex > component *(SF3B3/SAP130) (1); RNA processing > spliceosome-mediated pre-mRNA splicing > U2-type major spliceosome > U2 snRNP complex > RNA splicing factor 3B subcomplex > component *(SF3B4/SAP49) (2); RNA processing > spliceosome-mediated pre-mRNA splicing > U2-type major spliceosome > U2 snRNP complex > RNA splicing factor 3B subcomplex > component *(SF3B5/SAP10) (4); RNA processing > spliceosome-mediated pre-mRNA splicing > U2-type major spliceosome > U2 snRNP complex > RNA splicing factor 3B subcomplex > component *(SF3B6/SAP14a) (2); RNA processing > spliceosome-mediated pre-mRNA splicing > U2-type major spliceosome > U2 snRNP complex > RNA splicing factor 3B subcomplex > component *(SF3B7/SAP14b) (2)

RNA processing > spliceosome-mediated pre-mRNA splicing > U2-type major spliceosome > U2 snRNP complex > RNA splicing factor 3B subcomplex > component *(SF3B1/SAP155) (2):
- Soltu.DM.06G004830
- Soltu.DM.10G026300

RNA processing > spliceosome-mediated pre-mRNA splicing > U2-type major spliceosome > U2 snRNP complex > RNA splicing factor 3B subcomplex > component *(SF3B2/SAP145) (2):
- Soltu.DM.02G018020
- Soltu.DM.03G002170

RNA processing > spliceosome-mediated pre-mRNA splicing > U2-type major spliceosome > U2 snRNP complex > RNA splicing factor 3B subcomplex > component *(SF3B3/SAP130) (1):
- Soltu.DM.04G007220

RNA processing > spliceosome-mediated pre-mRNA splicing > U2-type major spliceosome > U2 snRNP complex > RNA splicing factor 3B subcomplex > component *(SF3B4/SAP49) (2):
- Soltu.DM.03G033170
- Soltu.DM.09G002660

RNA processing > spliceosome-mediated pre-mRNA splicing > U2-type major spliceosome > U2 snRNP complex > RNA splicing factor 3B subcomplex > component *(SF3B5/SAP10) (4):
- LOC102597856 (uncharacterized protein At4g14342-like)
- PGSC0003DMG400029581
- Soltu.DM.04G004800
- Soltu.DM.08G018480

RNA processing > spliceosome-mediated pre-mRNA splicing > U2-type major spliceosome > U2 snRNP complex > RNA splicing factor 3B subcomplex > component *(SF3B6/SAP14a) (2):
Soltu.DM.10G009340, Soltu.DM.01G003960

RNA processing > spliceosome-mediated pre-mRNA splicing > U2-type major spliceosome > U2 snRNP complex > RNA splicing factor 3B subcomplex > component *(SF3B7/SAP14b) (2):
LOC102587171, Soltu.DM.12G027740
